# Heatr3
Organism: Rattus norvegicus (translated from human by orthology)
Evidence: text mining, prediction, high-throughput screens or automatic expansion of pathway diagrams; not curated as such by hand
Identifier: D3ZV81

Text-mined or predicted regulation:
- Transcription factors without a cited paper, each regulates transcription of Heatr3: A0A8I5ZMQ8, Egr1, Ets1, Foxa1 [PAZAR, DoRothEA confidence D]; Gtf2b [ENCODE-proximal]